One subsystem of EMBL GEMs Clostridium algidicarnis B3, a genome-scale metabolic model of Clostridium algidicarnis B3: 10 reactions and 2 genes.
The model file names no subsystems; reactions are grouped by the subsystem or pathway that their identifiers have in BiGG, VMH, KEGG or MetaCyc, so a group may be only a fragment of its pathway.

reaction | equation | compartment | EC | gene rule | PMID
2-oxobutanoate transport via diffusion (extracellular to periplasm) | 2-Oxobutanoate [extracellular space] <=> 2-Oxobutanoate [periplasm] | several | - | BV55_RS0114160 [WP_029453465_1] | -
4-hydroxybenzaldehyde transport via diffusion (extracellular to periplasm) | 4-Hydroxybenzaldehyde [extracellular space] <=> 4-Hydroxybenzaldehyde [periplasm] | several | - | BV55_RS0114160 [WP_029453465_1] | -
4-Hydroxybenzoate transport (extracellular) | 4-Hydroxybenzoate [extracellular space] <=> 4-Hydroxybenzoate [periplasm] | several | - | BV55_RS0114160 [WP_029453465_1] | -
Benzaldehyde transport via diffusion (Extra-organism to periplasm) | Benzaldehyde [periplasm] <=> Benzaldehyde [extracellular space] | several | - | BV55_RS0114160 [WP_029453465_1] | -
CHOLS LPAREN ex RPAREN | Choline sulfate [extracellular space] <=> Choline sulfate [periplasm] | several | - | - | -
Guanine transport via diffusion (extracellular to periplasm) | Guanine [extracellular space] <=> Guanine [periplasm] | several | - | BV55_RS0114160 [WP_029453465_1] | -
4-hydroxyphenylacetate transport via diffusion (extracellular to periplasm) | 4-Hydroxyphenylacetate [extracellular space] <=> 4-Hydroxyphenylacetate [periplasm] | several | - | BV55_RS0106780 [WP_029452068_1] | -
Nitrogen exchange, diffusion (extra-organism to periplasm) | Nitrogen [extracellular space] <=> Nitrogen [periplasm] | several | - | BV55_RS0114160 [WP_029453465_1] | -
Protoheme transport irreversible out via diffusion (periplasm to extracellular) | Protoheme [periplasm] => Protoheme [extracellular space] | several | - | - | -
Toluene  outer membrane porin transport | Toluene [extracellular space] <=> Toluene [periplasm] | several | - | BV55_RS0114160 [WP_029453465_1] | -

Subsystem: Transport, Outer Membrane